A KEGG organism pathway
Organism: Bartonella bennetti (Prokaryotes > Bacteria > Alphaproteobacteria > Bartonella)
Derived from the reference map by orthology, which does not show that the pathway is active here.
Only part of this genome's gene assignments is listed here.

[Reactions]
N-Acetyl-L-glutamate => N-Acetyl-L-glutamate 5-phosphate. ATP + N-Acetyl-L-glutamate <=> ADP + N-Acetyl-L-glutamate 5-phosphate (R02649, EC 2.7.2.8). Catalysed by acetylglutamate kinase: argB (ACJTDF_06955).
N-Acetyl-L-glutamate 5-phosphate => N-Acetyl-L-glutamate 5-semialdehyde. N-Acetyl-L-glutamate 5-semialdehyde + Orthophosphate + NADP+ <=> N-Acetyl-L-glutamate 5-phosphate + NADPH + H+ (R03443, EC 1.2.1.38). Catalysed by N-acetyl-gamma-glutamyl-phosphate reductase: argC (ACJTDF_02740).
L-Glutamine => Carbamoyl phosphate. 2 ATP + L-Glutamine + HCO3- + H2O <=> 2 ADP + Orthophosphate + L-Glutamate + Carbamoyl phosphate (R00575, EC 6.3.5.5). Catalysed by carbamoyl-phosphate synthase large subunit: carB (ACJTDF_05045); carbamoyl-phosphate synthase small subunit: carA (ACJTDF_05040).
L-Glutamine => Ammonia. L-Glutamine + H2O <=> L-Glutamate + Ammonia (R00256, EC 6.3.5.5). Catalysed by carbamoyl-phosphate synthase large subunit: carB; carbamoyl-phosphate synthase small subunit: carA.

This pathway is Arginine biosynthesis - Bartonella bennetti.
KEGG pathway bben00220
Class: Metabolism > Amino acid metabolism
